Organism: Halorubrum tropicale. Proteins placed by automatic annotation (unreviewed entries).

Sub-pathway: L-seryl-tRNA(Sec) from L-serine and tRNA(Sec)
Step 1 of 1: serine--tRNA ligase (EC 6.1.1.11). Genes: serS (AMR74_04835, A0A0M9AVA2)
  tRNA(Ser) + L-serine + ATP = L-seryl-tRNA(Ser) + AMP + diphosphate + H(+) [RHEA:12292]
  tRNA(Sec) + L-serine + ATP = L-seryl-tRNA(Sec) + AMP + diphosphate + H(+) [RHEA:42580]

Pathway: selenocysteinyl-tRNA(Sec) biosynthesis (aminoacyl-trna biosynthesis) in Halorubrum tropicale.
